# Protein modification > phosphorylation > CAMK protein kinase superfamily > protein kinase (CRK)

Organism: Cenchrus purpureus
Source: MapMan bin assignment (PLAZA 5.0)

Genes assigned to this bin (9):
- GWHGAORA006138
- GWHGAORA006311
- GWHGAORA018581
- GWHGAORA027659
- GWHGAORA028843
- GWHGAORA049579
- GWHGAORA049737
- GWHGAORA052032
- GWHGAORA056080

Identifier: 18.4.5.5
Parent bin: Protein modification > phosphorylation > CAMK protein kinase superfamily
